Organism: Fragaria vesca

Inferred computationally, by protein orthology, from the curated rice pathway; names of forms and residue numbers follow that pathway's proteins.

Steps in order:

Reaction 1: Arginine decarboxylase
Reaction: L-Arg -> CO2 + AGM
Takes place in: cytosol
Enzyme or catalyst: Homologues of pyridoxal-dependent decarboxylase protein (LOC_OS06G04070.1), arginine decarboxylase activity (EC 4.1.1.19)
Where:
  L-Arg = L-argininium(1+)
  AGM = agmatinium(2+)
  Homologues of pyridoxal-dependent decarboxylase protein (LOC_OS06G04070.1) = any of mrna01668.1-v1.0-hybrid, mrna00390.1-v1.0-hybrid
Followed by: step 2

Reaction 2: Agmatine deiminase
Reaction: AGM + H2O -> NH3 + N-Carbamoylputrescine
Takes place in: cytosol
Enzyme or catalyst: mrna26169.1-v1.0-hybrid, agmatine deiminase activity (EC 3.5.3.12)
Followed by: step 3

Reaction 3: N-carbamoylputrescine amidase
Reaction: N-Carbamoylputrescine + H2O -> Putrescine + CO2 + NH3
Takes place in: cytosol
Enzyme or catalyst: mrna21763.1-v1.0-hybrid, N-carbamoylputrescine amidase activity (EC 3.5.1.53)
Where:
  Putrescine = 1,4-butanediammonium
Leads on, in another pathway, to: Spermidine synthase

Genes (4): mrna00390.1-v1.0-hybrid, mrna01668.1-v1.0-hybrid, mrna21763.1-v1.0-hybrid, mrna26169.1-v1.0-hybrid

These steps make up the pathway: Putrescine biosynthesis II
Plant Reactome R-FVE-1119304; GO: obsolete putrescine biosynthetic process from arginine (GO:0033388)

Parent pathway: Amine and polyamine biosynthesis